EMBL GEMs Helicobacter cetorum MIT 99 5656: Alternate Carbon Metabolism
Organism: Helicobacter cetorum MIT 99 5656
11 reactions and 8 genes.
The model file names no subsystems; reactions are grouped by the subsystem or pathway that their identifiers have in BiGG, VMH, KEGG or MetaCyc, so a group may be only a fragment of its pathway.

reaction | equation | compartment | EC | gene rule | PMID
A5PISO: Arabinose-5-phosphate isomerase | D-Ribulose 5-phosphate <-> D-Arabinose 5-phosphate | cytosol | 5.3.1.13 | WP_014658709.1 | -
ARABDI: L-fucose isomerase | D Arabinose <-> D-Ribulose | cytosol | 5.3.1.3 | WP_014659637.1 | -
G3PD2: Glycerol-3-phosphate dehydrogenase (NADP) | Glycerol 3-phosphate + NADP+ <-> Dihydroxyacetone phosphate + H+ + NADPH | cytosol | 1.1.1.94 | WP_014659789.1 | -
GALKr: Galactokinase | ATP + D-Galactose <-> ADP + Alpha-D-Galactose 1-phosphate + H+ | cytosol | 2.7.1.6 | - | -
UGLT: UDPglucose--hexose-1-phosphate uridylyltransferase | Alpha-D-Galactose 1-phosphate + UDPglucose <-> D-Glucose 1-phosphate + UDPgalactose | cytosol | 2.7.7.12 | - | -
UDPG4E: UDPglucose 4-epimerase | UDPglucose <-> UDPgalactose | cytosol | 5.1.3.2 | WP_014658889.1 or WP_014659040.1 | -
INOSR: Ketoinositol reductase | Myo-Inositol + NADP+ <-> H+ + NADPH + 2-Inosose | cytosol | - | WP_014659534.1 | -
PMANM: Phosphomannomutase | D-Mannose 1-phosphate <-> D-Mannose 6-phosphate | cytosol | 5.4.2.8 | WP_014658657.1 | -
PPM: Phosphopentomutase | Alpha-D-Ribose 1-phosphate <-> Alpha-D-Ribose 5-phosphate | cytosol | 5.4.2, 5.4.2.2, 5.4.2.7 | WP_014659085.1 | -
PPM2: Phosphopentomutase 2 (deoxyribose) | 2-Deoxy-D-ribose 1-phosphate <-> 2-Deoxy-D-ribose 5-phosphate | cytosol | 5.4.2.7 | WP_014659085.1 | -
DRPA: Deoxyribose-phosphate aldolase | 2-Deoxy-D-ribose 5-phosphate -> Acetaldehyde + Glyceraldehyde 3-phosphate | cytosol | 4.1.2.4 | - | -

Genes: WP_014658709.1, WP_014659637.1, WP_014659789.1, WP_014659534.1, WP_014658657.1, WP_014659085.1, WP_014658889.1, WP_014659040.1